# Protein translocation > chloroplast > thylakoid membrane Sec1 translocation system > component SecY1

Organism: Lupinus albus
Source: MapMan bin assignment (PLAZA 5.0)

Genes assigned to this bin (1):
- Lalb_Chr11g0072371

Identifier: 23.1.5.2
Parent bin: Protein translocation > chloroplast > thylakoid membrane Sec1 translocation system
